L-serine biosynthesis in Pukyongiella litopenaei

Class: Amino-acid biosynthesis. Proteins placed by automatic annotation (unreviewed entries).

Sub-pathway: L-serine from 3-phospho-D-glycerate
Step 1 of 3: phosphoglycerate dehydrogenase (EC 1.1.1.95). Genes: C6Y53_13415 (A0A2S0MS74)
  (2R)-3-phosphoglycerate + NAD(+) = 3-phosphooxypyruvate + NADH + H(+) [RHEA:12641]
Step 2 of 3: phosphoserine transaminase (EC 2.6.1.52). Genes: C6Y53_13410 (A0A2S0MRS6)
  O-phospho-L-serine + 2-oxoglutarate = 3-phosphooxypyruvate + L-glutamate [RHEA:14329]
Step 3 of 3: phosphoserine phosphatase (EC 3.1.3.3). Genes: serB (C6Y53_13390, A0A2S0MV92)
  O-phospho-L-serine + H2O = L-serine + phosphate [RHEA:21208]
  O-phospho-D-serine + H2O = D-serine + phosphate [RHEA:24873]
